Gut microbiome atlas model msp_1997: Tryptophan metabolism
Organism: unclassified Ruminococcaceae (metagenomic species pangenome msp_1997)
4 reactions.
The model file names no subsystems; reactions are grouped by the subsystem or pathway that their identifiers have in BiGG, VMH, KEGG or MetaCyc, so a group may be only a fragment of its pathway.

reaction | equation | compartment | EC | gene rule | PMID
N-Formylanthranilate amidohydrolase | H2O + Formylanthranilate <=> Formate + H+ + Anthranilate | cytosol | 3.5.1.9 | - | -
N-Formyl-L-kynurenine amidohydrolase | H2O + N-Formylkynurenine <=> Formate + H+ + L-Kynurenine | cytosol | 3.5.1.9 | - | -
Aryl-formylamine amidohydrolase | H2O + 5-Hydroxy-N-formylkynurenine <=> Formate + H+ + 5-Hydroxykynurenine | cytosol | 3.5.1.9 | - | -
3-Indoleacetonitrile aminohydrolase | 2 H2O + 3-Indoleacetonitrile <=> NH3 + Indoleacetate | cytosol | 3.5.5.1 | - | -